MapMan bin: RNA processing > RNA modification > adenosine deamination
Species: Vanilla planifolia
Database: MapMan bin assignment (PLAZA 5.0)
Identifier: 16.5.1
Parent bin: RNA processing > RNA modification
Child terms with annotated genes: RNA processing > RNA modification > adenosine deamination > tRNA adenosine deaminase (TAD1) (1); RNA processing > RNA modification > adenosine deamination > TAD2-TAD3 tRNA adenosine deaminase complex (2)

RNA processing > RNA modification > adenosine deamination > tRNA adenosine deaminase (TAD1) (1):
HPP92_001499

RNA processing > RNA modification > adenosine deamination > TAD2-TAD3 tRNA adenosine deaminase complex (2):
- HPP92_008659
- HPP92_009712
